EMBL GEMs Aestuariivita boseongensis BS B2: Central Metabolism
Organism: Aestuariivita boseongensis BS B2
5 reactions and 6 genes.
The model file names no subsystems; reactions are grouped by the subsystem or pathway that their identifiers have in BiGG, VMH, KEGG or MetaCyc, so a group may be only a fragment of its pathway.

reaction | equation | compartment | EC | gene rule | PMID
Glycerol-3-phosphate dehydrogenase (FAD) | FAD + Glycerol 3-phosphate -> Dihydroxyacetone phosphate + FADH2 | cytosol | 1.1.99.5 | WP_050930587.1 | -
Gamma-hydroxybutyrate dehydrogenase (NADPH) | H+ + NADPH + Succinic semialdehyde <-> Gamma-hydroxybutyrate + NADP+ | cytosol | 1.1.1.-, 1.1.1. | WP_050931576.1 | -
Inositol 2-dehydrogenase | Myo-Inositol + NAD+ -> H+ + NADH + 2-Inosose | cytosol | 1.1.1.18 | WP_050929736.1 | -
3-oxoacid CoA-transferase (Succinyl-CoA: acetoacetate) | Acetoacetate + Succinyl-CoA -> Acetoacetyl-CoA + Succinate | cytosol | 2.8.3.5 | WP_050929858.1 or (WP_050929858.1 and WP_050929860.1) | -
Pyruvate,phosphate dikinase. | ATP + Phosphate + Pyruvate -> AMP + H+ + Phosphoenolpyruvate + Diphosphate | cytosol | 2.7.9.1 | WP_050931411.1 | -